Organism: Pseudomonas multiresinivorans. Proteins placed by automatic annotation (unreviewed entries).

Member: pyruvate, water dikinase (EC 2.7.9.2). Genes: ppsA (G4G71_22585, A0A7Z3GRW7)
  pyruvate + ATP + H2O = phosphoenolpyruvate + AMP + phosphate + 2 H(+) [RHEA:11364]
Member: glucose-6-phosphate isomerase (EC 5.3.1.9). Genes: pgi (G4G71_07445, A0A7Z3BJ33)
  alpha-D-glucose 6-phosphate = beta-D-fructose 6-phosphate [RHEA:11816]
Member: triose-phosphate isomerase (EC 5.3.1.1). Genes: tpiA (G4G71_07335, A0A7Z3BIX0)
  D-glyceraldehyde 3-phosphate = dihydroxyacetone phosphate [RHEA:18585]
Member: phosphoenolpyruvate carboxykinase (ATP) (EC 4.1.1.49). Genes: pckA (G4G71_04730, A0A7Z3BHY2)
  oxaloacetate + ATP = phosphoenolpyruvate + ADP + CO2 [RHEA:18617]

Pathway: gluconeogenesis (carbohydrate biosynthesis) in Pseudomonas multiresinivorans.
